A KEGG organism pathway
Organism: Corallococcus macrosporus HW-1 (Prokaryotes > Bacteria > Myxococcota > Corallococcus)
Projected from a reference pathway through KEGG orthologs, so not all of it need apply to this organism.

[Reaction sequence 1]
1. Tetrahydrofolate <=> 5,10-Methylenetetrahydrofolate. 5,10-Methylenetetrahydrofolate + Glycine + H2O <=> Tetrahydrofolate + L-Serine (R00945, EC 2.1.2.1). Catalysed by glycine hydroxymethyltransferase: glyA (LILAB_31780).
2. 5,10-Methylenetetrahydrofolate <=> 5,10-Methenyltetrahydrofolate. 5,10-Methylenetetrahydrofolate + NADP+ <=> 5,10-Methenyltetrahydrofolate + NADPH (R01220, EC 1.5.1.5). Catalysed by methylenetetrahydrofolate dehydrogenase (NADP+) / methenyltetrahydrofolate cyclohydrolase: LILAB_18820, LILAB_22910.
3. 5,10-Methenyltetrahydrofolate <=> 10-Formyltetrahydrofolate. 5,10-Methenyltetrahydrofolate + H2O <=> 10-Formyltetrahydrofolate + H+ (R01655, EC 3.5.4.9). Catalysed by methylenetetrahydrofolate dehydrogenase (NADP+) / methenyltetrahydrofolate cyclohydrolase: LILAB_18820, LILAB_22910.
4. 10-Formyltetrahydrofolate <=> Tetrahydrofolate. Tetrahydrofolate + Formate + ATP <=> ADP + Orthophosphate + 10-Formyltetrahydrofolate (R00943, EC 6.3.4.3). Catalysed by formate--tetrahydrofolate ligase: LILAB_07875.

[Further reactions]
- 5-Methyltetrahydrofolate <=> Tetrahydrofolate. 5-Methyltetrahydrofolate + L-Homocysteine <=> Tetrahydrofolate + L-Methionine (R00946, EC 2.1.1.13). Catalysed by 5-methyltetrahydrofolate--homocysteine methyltransferase: LILAB_17655.
- Tetrahydrofolate <=> 5,10-Methylenetetrahydrofolate. [Protein]-S8-aminomethyldihydrolipoyllysine + Tetrahydrofolate <=> Dihydrolipoylprotein + 5,10-Methylenetetrahydrofolate + Ammonia (R04125, EC 2.1.2.10). Catalysed by glycine cleavage system T protein (aminomethyltransferase): gcvT (LILAB_22950).
- 5,10-Methylenetetrahydrofolate <=> Dihydrofolate. dUMP + 5,10-Methylenetetrahydrofolate <=> Dihydrofolate + dTMP (R02101, EC 2.1.1.45). Catalysed by thymidylate synthase: LILAB_16555.
- Dihydrofolate <=> Tetrahydrofolate. Tetrahydrofolate + NAD+ <=> Dihydrofolate + NADH + H+ (R00936, EC 1.5.1.3). Catalysed by dihydrofolate reductase: LILAB_16550.
- Dihydrofolate <=> Tetrahydrofolate. Tetrahydrofolate + NADP+ <=> Dihydrofolate + NADPH + H+ (R00939, EC 1.5.1.3). Catalysed by dihydrofolate reductase: LILAB_16550.
- 5,10-Methylenetetrahydrofolate => 5-Methyltetrahydrofolate. 5-Methyltetrahydrofolate + NAD+ <=> 5,10-Methylenetetrahydrofolate + NADH + H+ (R07168, EC 1.5.1.54). Catalysed by methylenetetrahydrofolate reductase (NADH): LILAB_22945.
- 5,10-Methenyltetrahydrofolate => Folinic acid. Folinic acid <=> 5,10-Methenyltetrahydrofolate + H2O (R02300, EC 2.1.2.10). Catalysed by glycine cleavage system T protein (aminomethyltransferase): gcvT.
- Folinic acid => 5,10-Methenyltetrahydrofolate. ATP + Folinic acid + H+ <=> ADP + Orthophosphate + 5,10-Methenyltetrahydrofolate (R02301, EC 6.3.3.2). Catalysed by 5-formyltetrahydrofolate cyclo-ligase: LILAB_22620.
- 5,10-Methenyltetrahydrofolate => Tetrahydrofolate. 5'-Phosphoribosylglycinamide + 5,10-Methenyltetrahydrofolate + H2O <=> 5'-Phosphoribosyl-N-formylglycinamide + Tetrahydrofolate (R04326, EC 2.1.2.2). Catalysed by phosphoribosylglycinamide formyltransferase 1: LILAB_21200.
- 10-Formyltetrahydrofolate => Tetrahydrofolate. L-Methionyl-tRNA + 10-Formyltetrahydrofolate <=> Tetrahydrofolate + N-Formylmethionyl-tRNA (R03940, EC 2.1.2.9). Catalysed by methionyl-tRNA formyltransferase: LILAB_01745.
- 10-Formyltetrahydrofolate <=> Tetrahydrofolate. 10-Formyltetrahydrofolate + 5'-Phosphoribosylglycinamide <=> Tetrahydrofolate + 5'-Phosphoribosyl-N-formylglycinamide (R04325, EC 2.1.2.2). Catalysed by phosphoribosylglycinamide formyltransferase 1: LILAB_21200.
- 10-Formyltetrahydrofolate <=> Tetrahydrofolate. 10-Formyltetrahydrofolate + 1-(5'-Phosphoribosyl)-5-amino-4-imidazolecarboxamide <=> Tetrahydrofolate + 1-(5'-Phosphoribosyl)-5-formamido-4-imidazolecarboxamide (R04560, EC 2.1.2.3). Catalysed by phosphoribosylaminoimidazolecarboxamide formyltransferase / IMP cyclohydrolase: purH (LILAB_22325).
- Folate => Tetrahydrofolate. Tetrahydrofolate + 2 NAD+ <=> Folate + 2 NADH + 2 H+ (R00937, EC 1.5.1.3). Catalysed by dihydrofolate reductase: LILAB_16550.
- Folate => Tetrahydrofolate. Tetrahydrofolate + 2 NADP+ <=> Folate + 2 NADPH + 2 H+ (R00940, EC 1.5.1.3). Catalysed by dihydrofolate reductase: LILAB_16550.
- Folate <=> Dihydrofolate. Dihydrofolate + NAD+ <=> Folate + NADH + H+ (R02235, EC 1.5.1.3). Catalysed by dihydrofolate reductase: LILAB_16550.
- Folate <=> Dihydrofolate. Dihydrofolate + NADP+ <=> Folate + NADPH + H+ (R02236, EC 1.5.1.3). Catalysed by dihydrofolate reductase: LILAB_16550.

Name of this pathway: One carbon pool by folate - Corallococcus macrosporus HW-1
KEGG pathway mfu00670
Class: Metabolism > Metabolism of cofactors and vitamins

[Modules complete in this genome]
- Methionine degradation (M00035)
- C1-unit interconversion, prokaryotes (M00140)
- Cysteine biosynthesis, homocysteine + serine => cysteine (M00338)
- Glycine cleavage system (M00621)
